N(7)-methylguanine-tRNA biosynthesis in Kineothrix alysoides

Class: tRNA modification. Proteins placed by automatic annotation (unreviewed entries).

Member: tRNA (guanine(46)-N(7))-methyltransferase (EC 2.1.1.33). Genes: trmB (EDD76_109159, A0A4R1QTN7)
  guanosine(46) in tRNA + S-adenosyl-L-methionine = N(7)-methylguanosine(46) in tRNA + S-adenosyl-L-homocysteine [RHEA:42708]
